Carbohydrates and related molecules in Leptolyngbya valderiana BDU 20041
Subsystem of EMBL GEMs Leptolyngbya valderiana BDU 20041, a genome-scale metabolic model of Leptolyngbya valderiana BDU 20041. It holds 5 reactions and 3 genes.
The model file names no subsystems; reactions are grouped by the subsystem or pathway that their identifiers have in BiGG, VMH, KEGG or MetaCyc, so a group may be only a fragment of its pathway.

1. Aldehyde dehydrogenase  propanal  NAD (ALDD3)
   H2O + NAD+ + Propanal => 2 H+ + NADH + Propionate (n-C3:0)  (cytosol)
   Genes: WP_082901940.1

2. Aldehyde dehydrogenase  aminoacetaldehyde  NAD (ALDD31_1)
   H2O + NAD+ + Aminoacetaldehyde => Glycine + H+ + NADH  (cytosol)
   Genes: WP_082901940.1

3. Aldehyde dehydrogenase  hexanal  NAD (ALDD6), EC 1.2.1.3, 1.2.1.36, 1.2.1.48
   H2O + NAD+ + Hexanal => 2 H+ + Hexanoate (n-C6:0) + NADH  (cytosol)
   Genes: WP_082901940.1

4. FORAMD, EC 3.5.1.49
   H2O + Formamide => Formate + Ammonium  (cytosol)
   Genes: WP_063719669.1

5. Maltodextrin glucosidase  dextrin (MLTG6)
   2 H2O + Dextrin => 2 D-Glucose  (cytosol)
   Genes: WP_063714787.1